Organism: Aegilops tauschii
Source: MapMan bin assignment (PLAZA 5.0)

Protein factor (1):
AET1Gv20144900

Protein factor (1):
AET7Gv21118900

Protein factor (1):
AET3Gv20850000

MapMan bin: DNA damage response > homologous recombination repair (HR) > single-strand annealing (SSA) pathway
Identifier: 14.3.8
Parent bin: DNA damage response > homologous recombination repair (HR)
Child terms with annotated genes: DNA damage response > homologous recombination repair (HR) > single-strand annealing (SSA) pathway > protein factor (RAD51B) (1); DNA damage response > homologous recombination repair (HR) > single-strand annealing (SSA) pathway > protein factor (RAD51D) (1); DNA damage response > homologous recombination repair (HR) > single-strand annealing (SSA) pathway > protein factor (XRCC2) (1)
